Organism: Cellulomonas biazotea. Proteins placed by automatic annotation (unreviewed entries).

Member: ribonucleoside-diphosphate reductase (EC 1.17.4.1). Genes: nrdE2 (CBZ_32310, A0A402DVQ0), nrdF (CBZ_32320, A0A402DVS1)
  a 2'-deoxyribonucleoside 5'-diphosphate + [thioredoxin]-disulfide + H2O = a ribonucleoside 5'-diphosphate + [thioredoxin]-dithiol [RHEA:23252]

Pathway: DNA replication (genetic information processing) in Cellulomonas biazotea.
